Nucleotide Salvage Pathway in Acidovorax konjaci DSM 7481
Subsystem of EMBL GEMs Acidovorax konjaci DSM 7481, a genome-scale metabolic model of Acidovorax konjaci DSM 7481. It holds 86 reactions and 64 genes.
The model file names no subsystems; reactions are grouped by the subsystem or pathway that their identifiers have in BiGG, VMH, KEGG or MetaCyc, so a group may be only a fragment of its pathway.

1. 2',3'-cyclic-nucleotide phosphodiesterase (UMP) (periplasm) (23PDE2pp), EC 3.1.4.16
   2',3'-Cyclic UMP + H2O → 3'-UMP + H+  (periplasm)
   Genes: WP_092950020.1

2. 3'-nucleotidase (UMP) (periplasm) (3NTD2pp), EC 3.1.3.6
   3'-UMP + H2O → Phosphate + Uridine  (periplasm)
   Genes: WP_092950020.1

3. 2',3'-cyclic-nucleotide phosphodiesterase (CMP) (periplasm) (23PDE4pp), EC 3.1.4.16
   2',3'-Cyclic CMP + H2O → 3'-cmp + H+  (periplasm)
   Genes: WP_092950020.1

4. 3'-nucleotidase (CMP) (periplasm) (3NTD4pp), EC 3.1.3.6
   3'-cmp + H2O → Cytidine + Phosphate  (periplasm)
   Genes: WP_092950020.1

5. 2',3'-cyclic-nucleotide phosphodiesterase (AMP) (periplasm) (23PDE7pp), EC 3.1.4.16
   2',3'-Cyclic AMP + H2O → 3'-AMP + H+  (periplasm)
   Genes: WP_092950020.1

6. 3'-nucleotidase (AMP) (periplasm) (3NTD7pp), EC 3.1.3.6
   3'-AMP + H2O → Adenosine + Phosphate  (periplasm)
   Genes: WP_092950020.1

7. 2',3'-cyclic-nucleotide phosphodiesterase (GMP) (periplasm) (23PDE9pp), EC 3.1.4.16
   2',3'-Cyclic GMP + H2O → 3'-GMP + H+  (periplasm)
   Genes: WP_092950020.1

8. 3'-nucleotidase (GMP) (periplasm) (3NTD9pp), EC 3.1.3.6
   3'-GMP + H2O → Guanosine + Phosphate  (periplasm)
   Genes: WP_092950020.1

9. Adenylate kinase (ADK1), EC 2.7.4.3
   AMP + ATP ⇌ 2 ADP  (cytosol)
   Genes: WP_092950148.1

10. Adentylate kinase (GTP) (ADK3), EC 2.7.4.4
   AMP + GTP ⇌ ADP + GDP  (cytosol)
   Genes: WP_092950148.1

11. Adenylate cyclase (ADNCYC), EC 4.6.1.1
   ATP → CAMP + Diphosphate  (cytosol)
   Genes: WP_092950938.1 or WP_092953229.1 or WP_092953313.1

12. 3',5'-cyclic-nucleotide phosphodiesterase (PDE1), EC 3.1.4.53
   CAMP + H2O → AMP + H+  (cytosol)
   Genes: WP_092949428.1 or WP_092954680.1

13. ADPribose diphosphatase (ADPRDP), EC 3.6.1.13
   ADPribose + H2O → AMP + 2 H+ + Alpha-D-Ribose 5-phosphate  (cytosol)
   Genes: WP_092949790.1 or WP_092953672.1

14. AMP nucleosidase (AMPN), EC 3.2.2.4
   AMP + H2O → Adenine + Alpha-D-Ribose 5-phosphate  (cytosol)
   Genes: WP_092952335.1

15. Adenine phosphoribosyltransferase (ADPT), EC 2.4.2.8
   Adenine + 5-Phospho-alpha-D-ribose 1-diphosphate → AMP + Diphosphate  (cytosol)
   Genes: WP_092955116.1

16. Ap4A synthetase (AP4AS), EC 2.7.7
   2 ATP + H+ → P1,P4-Bis(5'-adenosyl) tetraphosphate + Diphosphate  (cytosol)
   Genes: WP_092949058.1

17. Ap4A hydrolase (AP4AH), EC 3.6.1.41
   P1,P4-Bis(5'-adenosyl) tetraphosphate + H2O → 2 ADP + 2 H+  (cytosol)
   Genes: WP_092948956.1

18. ATP amine hydrolysis (spontaneous) (ATPHs), EC 3.5.4.18
   ATP + H+ + H2O → ITP + Ammonium  (cytosol)
   Genes: none (spontaneous)

19. Adentylate kinase (ITP) (ADK4)
   AMP + ITP ⇌ ADP + IDP  (cytosol)
   Genes: WP_092950148.1

20. Nucleoside-triphosphatase (ITP) (NTP10), EC 3.6.1.5
   H2O + ITP → H+ + IDP + Phosphate  (cytosol)
   Genes: WP_092954835.1

21. Nucleoside triphosphate pyrophosphorylase (itp) (NTPP9), EC 3.6.1.8
   H2O + ITP → H+ + IMP + Diphosphate  (cytosol)
   Genes: WP_092955754.1

22. 5'-nucleotidase (IMP) (NTD11), EC 3.1.3.5
   H2O + IMP → Inosine + Phosphate  (cytosol)
   Genes: WP_092949440.1

23. Inosine hydrolase (INSH), EC 3.2.2.8
   H2O + Inosine → Hypoxanthine + D-Ribose  (cytosol)

24. Hypoxanthine dehydrogenase (HXAND), EC 1.17.1.4
   H2O + Hypoxanthine + NAD+ → H+ + NADH + Xanthine  (cytosol)
   Genes: WP_092950104.1 or (WP_092948918.1 and WP_092948920.1)

25. Xanthine dehydrogenase (XAND), EC 1.17.1.4
   H2O + NAD+ + Xanthine → H+ + NADH + Urate  (cytosol)
   Genes: WP_092950104.1 or (WP_092948918.1 and WP_092948920.1)

26. Xanthine phosphoribosyltransferase (XPPT), EC 2.4.2.8
   5-Phospho-alpha-D-ribose 1-diphosphate + Xanthine → Diphosphate + Xanthosine 5'-phosphate  (cytosol)
   Genes: WP_092949476.1

27. 5'-nucleotidase (XMP) (NTD10), EC 3.1.3.5
   H2O + Xanthosine 5'-phosphate → Phosphate + Xanthosine  (cytosol)
   Genes: WP_092949440.1 or WP_092950020.1

28. Hypoxanthine phosphoribosyltransferase (Hypoxanthine) (HXPRT), EC 2.4.2.8
   Hypoxanthine + 5-Phospho-alpha-D-ribose 1-diphosphate → IMP + Diphosphate  (cytosol)
   Genes: WP_092949476.1

29. Purine-nucleoside phosphorylase (Deoxyinosine) (PUNP6), EC 2.4.2.4
   Deoxyinosine + Phosphate ⇌ 2-Deoxy-D-ribose 1-phosphate + Hypoxanthine  (cytosol)

30. Deoxyuridine phosphorylase (DURIPP), EC 2.4.2.4
   Deoxyuridine + Phosphate ⇌ 2-Deoxy-D-ribose 1-phosphate + Uracil  (cytosol)

31. Uracil phosphoribosyltransferase (UPPRT), EC 2.4.2.9
   5-Phospho-alpha-D-ribose 1-diphosphate + Uracil → Diphosphate + UMP  (cytosol)
   Genes: WP_092950692.1 or WP_092952607.1

32. 5'-nucleotidase (UMP) (NTD2), EC 3.1.3.5
   H2O + UMP → Phosphate + Uridine  (cytosol)
   Genes: WP_092949440.1 or WP_092950020.1 or WP_092950331.1

33. Uridine kinase (GTP:Uridine) (URIK2), EC 2.7.1.48
   GTP + Uridine → GDP + H+ + UMP  (cytosol)

34. UMP kinase (UMPK), EC 2.7.4.4
   ATP + UMP ⇌ ADP + UDP  (cytosol)
   Genes: WP_092953821.1

35. Cytosine deaminase (CSND), EC 3.5.4.1
   Cytosine + H+ + H2O → Ammonium + Uracil  (cytosol)
   Genes: WP_092950682.1 or WP_092950934.1

36. Diguanylate cyclase (DGUNC)
   2 GTP → 2 Diphosphate + Cyclic diguanosine monophosphate  (cytosol)
   Genes: WP_092948962.1 or WP_092949056.1 or WP_092949823.1 or WP_092950245.1 or WP_092950277.1 or WP_092951009.1 or WP_092951025.1 or WP_092951376.1 or WP_092952139.1 or WP_092952775.1 or WP_092955837.1 or WP_092956478.1 or WP_092956966.1

37. GTP diphosphohydrolase (GTPH1), EC 3.6.1.5
   GTP + 2 H2O → GMP + 2 H+ + 2 Phosphate  (cytosol)
   Genes: WP_092953185.1

38. Guanylate kinase (GMP:ATP) (GK1), EC 2.7.4.8
   ATP + GMP ⇌ ADP + GDP  (cytosol)
   Genes: WP_092955769.1

39. 5'-nucleotidase (GMP) (NTD9), EC 3.1.3.5
   GMP + H2O → Guanosine + Phosphate  (cytosol)
   Genes: WP_092949440.1 or WP_092950020.1

40. GTP amine hydrolysis (spontaneous) (GTPHs)
   GTP + H+ + H2O → Ammonium + XTP  (cytosol)
   Genes: none (spontaneous)

41. Nucleoside triphosphate pyrophosphorylase (xtp) (NTPP11), EC 3.6.1.66
   H2O + XTP → H+ + Diphosphate + Xanthosine 5'-phosphate  (cytosol)
   Genes: WP_092955754.1

42. Guanylate cyclase (GUACYC), EC 4.6.1.2
   GTP → 3',5'-Cyclic GMP + Diphosphate  (cytosol)
   Genes: WP_092953313.1

43. 3',5'-cyclic-nucleotide phosphodiesterase (PDE4), EC 3.1.4.35
   3',5'-Cyclic GMP + H2O → GMP + H+  (cytosol)
   Genes: WP_092954680.1

44. Guanine deaminase (GUAD), EC 3.5.4.3
   Guanine + H+ + H2O → Ammonium + Xanthine  (cytosol)
   Genes: WP_092948848.1 or WP_092948946.1 or WP_092950514.1

45. Guanine phosphoribosyltransferase (GUAPRT), EC 2.4.2.8
   Guanine + 5-Phospho-alpha-D-ribose 1-diphosphate → GMP + Diphosphate  (cytosol)
   Genes: WP_092949476.1

46. Linear diguanylate phosphodiesterase (LDGUNPD)
   H2O + 5-Phosphoguanylyl(3->5)guanosine → 2 GMP + H+  (cytosol)

47. Nucleoside-diphosphate kinase (ATP:GDP) (NDPK1), EC 2.7.4.6
   ATP + GDP ⇌ ADP + GTP  (cytosol)
   Genes: WP_092949450.1 or WP_092950148.1

48. Nucleoside-diphosphate kinase (ATP:UDP) (NDPK2), EC 2.7.4.6
   ATP + UDP ⇌ ADP + UTP  (cytosol)
   Genes: WP_092949450.1 or WP_092950148.1

49. Nicotinate-nucleotide adenylyltransferase (NNATr), EC 2.7.7.18
   ATP + H+ + Nicotinate D-ribonucleotide ⇌ Deamino-NAD+ + Diphosphate  (cytosol)
   Genes: WP_092948648.1

50. 5'-nucleotidase (dIMP) (NTD12)
   DIMP + H2O → Deoxyinosine + Phosphate  (cytosol)
   Genes: WP_092949440.1

51. 5'-nucleotidase (dCMP) (NTD3), EC 3.1.3.89
   DCMP + H2O → Deoxycytidine + Phosphate  (cytosol)
   Genes: WP_092949440.1 or WP_092950020.1

52. 5'-nucleotidase (CMP) (NTD4), EC 3.1.3.91
   CMP + H2O → Cytidine + Phosphate  (cytosol)
   Genes: WP_092949440.1 or WP_092950020.1

53. 5'-nucleotidase (AMP) (NTD7), EC 3.1.3.5
   AMP + H2O → Adenosine + Phosphate  (cytosol)
   Genes: WP_092949440.1 or WP_092950020.1

54. Adenosine deaminase (ADA), EC 3.5.4.4
   Adenosine + H+ + H2O → Inosine + Ammonium  (cytosol)
   Genes: WP_092948934.1

55. Adenosine kinase (ADNK1), EC 2.7.1.74
   Adenosine + ATP → ADP + AMP + H+  (cytosol)
   Genes: WP_092950148.1 or WP_092952706.1

56. Nucleoside-triphosphatase (GTP) (NTP3), EC 3.6.5.6
   GTP + H2O → GDP + H+ + Phosphate  (cytosol)
   Genes: WP_092954835.1 or WP_092957942.1

57. Nucleoside triphosphate pyrophosphorylase (gtp) (NTPP2), EC 3.6.1.8
   GTP + H2O → GMP + H+ + Diphosphate  (cytosol)
   Genes: WP_092950071.1

58. Ribonucleoside-diphosphate reductase (ADP) (RNDR1), EC 1.17.4.1
   ADP + Reduced thioredoxin → DADP + H2O + Oxidized thioredoxin  (cytosol)
   Genes: WP_092950230.1 or WP_092952163.1 or WP_092953064.1 or (WP_092952702.1 and WP_092952704.1)

59. Deoxyadenylate kinase (DADK), EC 2.7.4.3
   ATP + DAMP ⇌ ADP + DADP  (cytosol)
   Genes: WP_092950148.1 or WP_092952419.1

60. Nucleoside-diphosphate kinase (ATP:dADP) (NDPK8), EC 2.7.4.6
   ATP + DADP ⇌ ADP + DATP  (cytosol)
   Genes: WP_092949450.1 or WP_092950148.1

61. Nucleoside triphosphate pyrophosphorylase (datp) (NTPP5), EC 3.6.1.19
   DATP + H2O → DAMP + H+ + Diphosphate  (cytosol)
   Genes: WP_092957309.1

62. 5'-nucleotidase (dAMP) (NTD6), EC 3.1.3.89
   DAMP + H2O → Deoxyadenosine + Phosphate  (cytosol)
   Genes: WP_092949440.1 or WP_092950020.1

63. Deoxyadenosine deaminase (DADA), EC 3.5.4.4
   Deoxyadenosine + H+ + H2O → Deoxyinosine + Ammonium  (cytosol)
   Genes: WP_092948934.1

64. Ribonucleoside-diphosphate reductase (GDP) (RNDR2), EC 1.17.4.1
   GDP + Reduced thioredoxin → DGDP + H2O + Oxidized thioredoxin  (cytosol)
   Genes: WP_092950230.1 or WP_092952163.1 or WP_092953064.1 or (WP_092952702.1 and WP_092952704.1)

65. Deoxyguanylate kinase (dGMP:ATP) (DGK1), EC 2.7.4.8
   ATP + DGMP ⇌ ADP + DGDP  (cytosol)
   Genes: WP_092955769.1

66. Nucleoside-diphosphate kinase (ATP:dGDP) (NDPK5), EC 2.7.4.6
   ATP + DGDP ⇌ ADP + DGTP  (cytosol)
   Genes: WP_092949450.1 or WP_092950148.1

67. Nucleoside triphosphate pyrophosphorylase (dgtp) (NTPP1), EC 3.6.1.19
   DGTP + H2O → DGMP + H+ + Diphosphate  (cytosol)
   Genes: WP_092950071.1

68. 5'-nucleotidase (dGMP) (NTD8), EC 3.1.3.89
   DGMP + H2O → Deoxyguanosine + Phosphate  (cytosol)
   Genes: WP_092949440.1 or WP_092950020.1

69. Nucleoside triphosphate tripolyhydrolase (NTPTP1), EC 3.1.5.1
   DGTP + H2O → Deoxyguanosine + Inorganic triphosphate  (cytosol)
   Genes: WP_092949492.1

70. Ribonucleoside-diphosphate reductase (UDP) (RNDR4), EC 1.17.4.1
   Reduced thioredoxin + UDP → DUDP + H2O + Oxidized thioredoxin  (cytosol)
   Genes: WP_092950230.1 or WP_092952163.1 or WP_092953064.1 or (WP_092952702.1 and WP_092952704.1)

71. Nucleoside-diphosphate kinase (ATP:dUDP) (NDPK6), EC 2.7.4.6
   ATP + DUDP ⇌ ADP + DUTP  (cytosol)
   Genes: WP_092949450.1 or WP_092950148.1

72. DUTP diphosphatase (DUTPDP), EC 3.6.1.23
   DUTP + H2O → DUMP + H+ + Diphosphate  (cytosol)
   Genes: WP_092949291.1

73. 5'-nucleotidase (dUMP) (NTD1), EC 3.1.3.89
   DUMP + H2O → Deoxyuridine + Phosphate  (cytosol)
   Genes: WP_092949440.1 or WP_092950020.1 or WP_092950331.1

74. Deoxyuridine kinase (ATP:Deoxyuridine) (DURIK1), EC 2.7.1.21
   ATP + Deoxyuridine → ADP + DUMP + H+  (cytosol)

75. Thymidylate synthase (TMDS), EC 2.1.1.45
   DUMP + 5,10-Methylenetetrahydrofolate → 7,8-Dihydrofolate + DTMP  (cytosol)
   Genes: WP_092954506.1 or WP_092954540.1 or WP_092956897.1

76. DTMP kinase (DTMPK), EC 2.7.4.9
   ATP + DTMP ⇌ ADP + DTDP  (cytosol)
   Genes: WP_092953955.1

77. Nucleoside-diphosphate kinase (ATP:dTDP) (NDPK4), EC 2.7.4.6
   ATP + DTDP ⇌ ADP + DTTP  (cytosol)
   Genes: WP_092949450.1 or WP_092950148.1

78. 5'-nucleotidase (dTMP) (NTD5), EC 3.1.3.89
   DTMP + H2O → Phosphate + Thymidine  (cytosol)
   Genes: WP_092949440.1 or WP_092950020.1 or WP_092950331.1

79. Thymidine kinase (ATP:thymidine) (TMDK1), EC 2.7.1.21
   ATP + Thymidine → ADP + DTMP + H+  (cytosol)

80. Uridylate kinase (dUMP) (URIDK2r), EC 2.7.4.9
   ATP + DUMP ⇌ ADP + DUDP  (cytosol)
   Genes: WP_092953821.1

81. Ribonucleoside-triphosphate reductase (ATP) (flavodoxin) (RNTR1c)
   ATP + Flavodoxin (reduced) - obsolete → DATP + H2O + Flavodoxin (oxidized) - obsolete  (cytosol)

82. DCTP deaminase (DCTPD), EC 3.5.4.13
   DCTP + H+ + H2O → DUTP + Ammonium  (cytosol)
   Genes: WP_092948948.1

83. Nucleoside-diphosphate kinase (ATP:CDP) (NDPK3), EC 2.7.4.6
   ATP + CDP ⇌ ADP + CTP  (cytosol)
   Genes: WP_092949450.1 or WP_092950148.1

84. Nucleoside-triphosphatase (CTP) (NTP5), EC 3.6.1.5
   CTP + H2O → CDP + H+ + Phosphate  (cytosol)
   Genes: WP_092954835.1 or WP_092957942.1

85. Ribonucleoside-diphosphate reductase (CDP) (RNDR3), EC 1.17.4.1
   CDP + Reduced thioredoxin → DCDP + H2O + Oxidized thioredoxin  (cytosol)
   Genes: WP_092950230.1 or WP_092952163.1 or WP_092953064.1 or (WP_092952702.1 and WP_092952704.1)

86. Nucleoside-diphosphate kinase (ATP:dCDP) (NDPK7), EC 2.7.4.6
   ATP + DCDP ⇌ ADP + DCTP  (cytosol)
   Genes: WP_092949450.1 or WP_092950148.1

Genes: WP_092950020.1, WP_092948934.1, WP_092950148.1, WP_092950938.1, WP_092953229.1, WP_092953313.1, WP_092952706.1, WP_092949790.1, WP_092953672.1, WP_092955116.1, WP_092952335.1, WP_092948956.1, WP_092949058.1, WP_092950682.1, WP_092950934.1, WP_092952419.1, WP_092948948.1, WP_092955769.1, WP_092948962.1, WP_092949056.1, WP_092949823.1, WP_092950245.1, WP_092950277.1, WP_092951009.1, WP_092951025.1, WP_092951376.1, WP_092952139.1, WP_092952775.1, WP_092955837.1, WP_092956478.1, WP_092956966.1, WP_092953955.1, WP_092949291.1, WP_092953185.1, WP_092948848.1, WP_092948946.1, WP_092950514.1, WP_092949476.1, WP_092950104.1, WP_092948918.1, WP_092948920.1, WP_092949450.1, WP_092948648.1, WP_092949440.1, WP_092950331.1, WP_092954835.1, WP_092957942.1, WP_092950071.1, WP_092955754.1, WP_092957309.1, WP_092949492.1, WP_092949428.1, WP_092954680.1, WP_092950230.1, WP_092952163.1, WP_092953064.1, WP_092952702.1, WP_092952704.1, WP_092954506.1, WP_092954540.1, WP_092956897.1, WP_092953821.1, WP_092950692.1, WP_092952607.1